A KEGG organism pathway
Organism: Kaistella faecalis (Prokaryotes > Bacteria > Bacteroidota > Kaistella)
The steps and any description are KEGG's general ones. This genome's genes are matched to them by orthology.

Reactions:
* 3-Hydroxy-3-(4-methylpent-3-en-1-yl)glutaryl-CoA => 7-Methyl-3-oxo-6-octenoyl-CoA. 3-Hydroxy-3-(4-methylpent-3-en-1-yl)glutaryl-CoA <=> 7-Methyl-3-oxo-6-octenoyl-CoA + Acetate (R08090, EC 4.1.3.4). Catalysed by hydroxymethylglutaryl-CoA lyase: LL667_07585.
* 7-Methyl-3-oxo-6-octenoyl-CoA => 5-Methylhex-4-enoyl-CoA. 7-Methyl-3-oxo-6-octenoyl-CoA + CoA <=> 5-Methylhex-4-enoyl-CoA + Acetyl-CoA (R08091, EC 2.3.1.16). Catalysed by acetyl-CoA acyltransferase: LL667_11660.
* 5-Methyl-3-oxo-4-hexenoyl-CoA => 3-Methylcrotonyl-CoA. 5-Methyl-3-oxo-4-hexenoyl-CoA + CoA <=> 3-Methylcrotonyl-CoA + Acetyl-CoA (R08095, EC 2.3.1.16). Catalysed by acetyl-CoA acyltransferase: LL667_11660.

The pathway described above: Pinene, camphor and geraniol degradation - Kaistella faecalis
KEGG pathway cfae00907
Class: Metabolism > Metabolism of terpenoids and polyketides
